# Cell cycle organisation > organelle division > plastid division

Organism: Acer truncatum
Source: MapMan bin assignment (PLAZA 5.0)

Cell cycle organisation > organelle division > plastid division > FtsZ prokaryotic-tubulin filaments (3):
- Atru.chr2.3541
- Atru.chr2.3561
- Atru.chr8.1549

Cell cycle organisation > organelle division > plastid division > FtsZ ring placement (5):
- Atru.chr1.362
- Atru.chr11.1028
- Atru.chr11.1702
- Atru.chr13.353
- Atru.chr13.78

Cell cycle organisation > organelle division > plastid division > dynamin-like protein (ARC5) (1):
Atru.chr6.903

Cell cycle organisation > organelle division > plastid division > ARC5-recruitment factor (PDV) (3):
- Atru.chr1.279
- Atru.chr5.2919
- Atru.chr5.619

Cell cycle organisation > organelle division > plastid division > regulatory protein (GC1/SulA) (1):
- Atru.chr5.3146

Cell cycle organisation > organelle division > plastid division > plastid-nucleoid partitioning factor (YLMG1) (3):
Atru.chr10.322, Atru.chr10.339, Atru.chr4.1064

Cell cycle organisation > organelle division > plastid division > thylakoid integrity regulatory factor (FZL) (1):
- Atru.chr5.1434

Cell cycle organisation > organelle division > plastid division > peptidoglycan system (11):
Atru.chr1.1698, Atru.chr1.360, Atru.chr1.942, Atru.chr10.1253, Atru.chr11.1247, Atru.chr13.1404, Atru.chr2.2164, Atru.chr2.2165, Atru.chr8.2358, Atru.chr9.2175, Atru.chr9.916

Identifier: 13.6.1
Parent bin: Cell cycle organisation > organelle division
Child terms with annotated genes: Cell cycle organisation > organelle division > plastid division > FtsZ prokaryotic-tubulin filaments (3); Cell cycle organisation > organelle division > plastid division > FtsZ ring placement (5); Cell cycle organisation > organelle division > plastid division > dynamin-like protein (ARC5) (1); Cell cycle organisation > organelle division > plastid division > ARC5-recruitment factor (PDV) (3); Cell cycle organisation > organelle division > plastid division > regulatory protein (GC1/SulA) (1); Cell cycle organisation > organelle division > plastid division > plastid-nucleoid partitioning factor (YLMG1) (3); Cell cycle organisation > organelle division > plastid division > thylakoid integrity regulatory factor (FZL) (1); Cell cycle organisation > organelle division > plastid division > peptidoglycan system (11)
